# Solute transport > channels > VIC superfamily > cation channel (DMI1)

Organism: Vaccinium macrocarpon
Source: MapMan bin assignment (PLAZA 5.0)

Genes assigned to this bin (3):
- vmacro19867
- vmacro08400
- vmacro15696

Identifier: 24.3.2.5
Parent bin: Solute transport > channels > VIC superfamily
